Pathway: Folate biosynthesis - Ferrigenium kumadai
KEGG pathway fku00790
Organism: Ferrigenium kumadai (Prokaryotes > Bacteria > Betaproteobacteria > Ferrigenium)
The steps and any description are KEGG's general ones. This genome's genes are matched to them by orthology.
Class: Metabolism > Metabolism of cofactors and vitamins

Tetrahydrofolate biosynthesis, GTP => THF (module M00126, complete in this genome):
(1) GTP => Formamidopyrimidine nucleoside triphosphate. GTP + H2O <=> Formamidopyrimidine nucleoside triphosphate (R00428, EC 3.5.4.16). Catalysed by GTP cyclohydrolase IB: folE2 (FGKAn22_07290).
(2) Formamidopyrimidine nucleoside triphosphate => 2,5-Diaminopyrimidine nucleoside triphosphate. Formamidopyrimidine nucleoside triphosphate + H2O <=> 2,5-Diaminopyrimidine nucleoside triphosphate + Formate (R05046, EC 3.5.4.16). Catalysed by GTP cyclohydrolase IB: folE2.
(3) 2,5-Diaminopyrimidine nucleoside triphosphate <=> 2,5-Diamino-6-(5'-triphosphoryl-3',4'-trihydroxy-2'-oxopentyl)-amino-4-oxopyrimidine (R05048, EC 3.5.4.16). Catalysed by GTP cyclohydrolase IB: folE2.
(4) 2,5-Diamino-6-(5'-triphosphoryl-3',4'-trihydroxy-2'-oxopentyl)-amino-4-oxopyrimidine => 7,8-Dihydroneopterin 3'-triphosphate. 7,8-Dihydroneopterin 3'-triphosphate + H2O <=> 2,5-Diamino-6-(5'-triphosphoryl-3',4'-trihydroxy-2'-oxopentyl)-amino-4-oxopyrimidine (R04639, EC 3.5.4.16). Catalysed by GTP cyclohydrolase IB: folE2.
(5) 7,8-Dihydroneopterin 3'-triphosphate => Dihydroneopterin phosphate. 7,8-Dihydroneopterin 3'-triphosphate + H2O <=> Dihydroneopterin phosphate + Diphosphate (R04638, EC 3.6.1.67). Catalysed by dihydroneopterin triphosphate diphosphatase: ntpA (FGKAn22_05480).
(6) Dihydroneopterin phosphate => 7,8-Dihydroneopterin. Reaction R04621. No gene is listed for this step.
(7) 7,8-Dihydroneopterin => 6-(Hydroxymethyl)-7,8-dihydropterin. 7,8-Dihydroneopterin <=> Glycolaldehyde + 6-(Hydroxymethyl)-7,8-dihydropterin (R03504, EC 4.1.2.25). Catalysed by 7,8-dihydroneopterin aldolase/epimerase/oxygenase: folB (FGKAn22_03160).
(8) 6-(Hydroxymethyl)-7,8-dihydropterin => 6-Hydroxymethyl-7,8-dihydropterin diphosphate. ATP + 6-(Hydroxymethyl)-7,8-dihydropterin <=> AMP + 6-Hydroxymethyl-7,8-dihydropterin diphosphate (R03503, EC 2.7.6.3). Catalysed by 2-amino-4-hydroxy-6-hydroxymethyldihydropteridine diphosphokinase: folK (FGKAn22_07330), FGKAn22_16580.
(9) From the product of step 7: 6-(Hydroxymethyl)-7,8-dihydropterin => Dihydropteroate. 6-(Hydroxymethyl)-7,8-dihydropterin + 4-Aminobenzoate <=> Dihydropteroate + H2O (R03066, EC 2.5.1.15). Catalysed by dihydropteroate synthase: folP (FGKAn22_05330).
(10) From the product of step 8: 6-Hydroxymethyl-7,8-dihydropterin diphosphate => Dihydropteroate. 6-Hydroxymethyl-7,8-dihydropterin diphosphate + 4-Aminobenzoate <=> Diphosphate + Dihydropteroate (R03067, EC 2.5.1.15). Catalysed by dihydropteroate synthase: folP.
(11) Dihydropteroate => Dihydrofolate. ATP + Dihydropteroate + L-Glutamate <=> ADP + Orthophosphate + Dihydrofolate (R02237, EC 6.3.2.12, 6.3.2.17). Catalysed by dihydrofolate synthase / folylpolyglutamate synthase: folC (FGKAn22_08480).
(12) Dihydrofolate <=> Tetrahydrofolate. Tetrahydrofolate + NAD+ <=> Dihydrofolate + NADH + H+ (R00936, EC 1.5.1.3). Catalysed by dihydrofolate reductase: dfrA (FGKAn22_20240). Alternatively: Tetrahydrofolate + NADP+ <=> Dihydrofolate + NADPH + H+ (R00939, EC 1.5.1.3). Catalysed by dihydrofolate reductase: dfrA.

PreQ1 biosynthesis, GTP => 7-Aminomethyl-7-deazaguanine (module M00988, complete in this genome):
(1) GTP => Formamidopyrimidine nucleoside triphosphate. Reaction R00428 (folE2), as in step 1 of module M00126.
(2) Formamidopyrimidine nucleoside triphosphate => 2,5-Diaminopyrimidine nucleoside triphosphate. Reaction R05046 (folE2), as in step 2 of module M00126.
(3) 2,5-Diaminopyrimidine nucleoside triphosphate => 2,5-Diamino-6-(5'-triphosphoryl-3',4'-trihydroxy-2'-oxopentyl)-amino-4-oxopyrimidine. Reaction R05048 (folE2), as in step 3 of module M00126.
(4) 2,5-Diamino-6-(5'-triphosphoryl-3',4'-trihydroxy-2'-oxopentyl)-amino-4-oxopyrimidine => 7,8-Dihydroneopterin 3'-triphosphate. Reaction R04639 (folE2), as in step 4 of module M00126.
(5) 7,8-Dihydroneopterin 3'-triphosphate => 6-Carboxy-5,6,7,8-tetrahydropterin. 7,8-Dihydroneopterin 3'-triphosphate + H2O <=> 6-Carboxy-5,6,7,8-tetrahydropterin + Acetaldehyde + Triphosphate (R09959, EC 4.1.2.50). Catalysed by 6-pyruvoyltetrahydropterin/6-carboxytetrahydropterin synthase: FGKAn22_05940.
(6) 6-Carboxy-5,6,7,8-tetrahydropterin => 7-Carboxy-7-carbaguanine. 6-Carboxy-5,6,7,8-tetrahydropterin <=> 7-Carboxy-7-carbaguanine + Ammonia (R10002, EC 4.3.99.3). Catalysed by 7-carboxy-7-deazaguanine synthase: queE (FGKAn22_17440).
(7) 7-Carboxy-7-carbaguanine => 7-Cyano-7-carbaguanine. 2 ATP + Ammonia + 7-Carboxy-7-carbaguanine <=> 2 AMP + 2 Diphosphate + 7-Cyano-7-carbaguanine (R09978, EC 6.3.4.20). Catalysed by 7-cyano-7-deazaguanine synthase: queC (FGKAn22_17430).
(8) 7-Cyano-7-carbaguanine => 7-Aminomethyl-7-carbaguanine. 7-Aminomethyl-7-carbaguanine + 2 NADP+ <=> 7-Cyano-7-carbaguanine + 2 NADPH + 2 H+ (R07605, EC 1.7.1.13). Catalysed by 7-cyano-7-deazaguanine reductase: FGKAn22_10130.

Further reactions:
- GTP => 2,5-Diamino-6-(5-phospho-D-ribosylamino)pyrimidin-4(3H)-one. GTP + 4 H2O <=> Formate + 2,5-Diamino-6-(5-phospho-D-ribosylamino)pyrimidin-4(3H)-one + 2 Orthophosphate (R00425, EC 3.5.4.25). Catalysed by 3,4-dihydroxy 2-butanone 4-phosphate synthase / GTP cyclohydrolase II: ribB (FGKAn22_19120).
- 7,8-Dihydroneopterin 3'-triphosphate => 6-Pyruvoyltetrahydropterin. 7,8-Dihydroneopterin 3'-triphosphate <=> 6-Pyruvoyltetrahydropterin + Triphosphate (R04286, EC 4.2.3.12). Catalysed by 6-pyruvoyltetrahydropterin/6-carboxytetrahydropterin synthase: FGKAn22_05940.
- 7,8-Dihydroneopterin 3'-triphosphate <=> 7,8-Dihydromonapterin 3'-triphosphate (R11082, EC 5.1.99.7). Catalysed by D-erythro-7,8-dihydroneopterin triphosphate epimerase: folX (FGKAn22_16590).
- 7,8-Dihydroneopterin => 7,8-Dihydroxanthopterin. 7,8-Dihydroneopterin + Oxygen <=> 7,8-Dihydroxanthopterin + Formate + Glycolaldehyde (R11037, EC 1.13.11.81). Catalysed by 7,8-dihydroneopterin aldolase/epimerase/oxygenase: folB.
- 7,8-Dihydroneopterin <=> 7,8-Dihydromonapterin (R11073, EC 5.1.99.8). Catalysed by 7,8-dihydroneopterin aldolase/epimerase/oxygenase: folB.
- 4-(beta-D-Ribofuranosyl)aniline 5'-phosphate + 6-Hydroxymethyl-7,8-dihydropterin diphosphate => N-[(7,8-Dihydropterin-6-yl)methyl]-4-(beta-D-ribofuranosyl)aniline 5'-phosphate. 6-Hydroxymethyl-7,8-dihydropterin diphosphate + 4-(beta-D-Ribofuranosyl)aniline 5'-phosphate <=> N-[(7,8-Dihydropterin-6-yl)methyl]-4-(beta-D-ribofuranosyl)aniline 5'-phosphate + Diphosphate (R10339, EC 2.5.1.105). Catalysed by 7,8-dihydropterin-6-yl-methyl-4-(beta-D-ribofuranosyl)aminobenzene 5'-phosphate synthase: FGKAn22_15230.
- Dihydrofolate <=> Folate. Dihydrofolate + NAD+ <=> Folate + NADH + H+ (R02235, EC 1.5.1.3). Catalysed by dihydrofolate reductase: dfrA.
- Folate => Tetrahydrofolate. Tetrahydrofolate + 2 NAD+ <=> Folate + 2 NADH + 2 H+ (R00937, EC 1.5.1.3). Catalysed by dihydrofolate reductase: dfrA.
- Tetrahydrofolate <=> THF-L-glutamate. ATP + Tetrahydrofolate + L-Glutamate <=> ADP + Orthophosphate + THF-L-glutamate (R00942, EC 6.3.2.17). Catalysed by dihydrofolate synthase / folylpolyglutamate synthase: folC.
- Folate => Tetrahydrofolate. Tetrahydrofolate + 2 NADP+ <=> Folate + 2 NADPH + 2 H+ (R00940, EC 1.5.1.3). Catalysed by dihydrofolate reductase: dfrA.
- Dihydrofolate <=> Folate. Dihydrofolate + NADP+ <=> Folate + NADPH + H+ (R02236, EC 1.5.1.3). Catalysed by dihydrofolate reductase: dfrA.
- 4a-Hydroxytetrahydrobiopterin => Dihydrobiopterin. 4a-Hydroxytetrahydrobiopterin <=> Dihydrobiopterin + H2O (R04734, EC 4.2.1.96). Catalysed by 4a-hydroxytetrahydrobiopterin dehydratase: FGKAn22_17790.
- 7,8-Dihydrobiopterin => Tetrahydrobiopterin. Tetrahydrobiopterin + NADP+ <=> 7,8-Dihydrobiopterin + NADPH + H+ (R11765, EC 1.5.1.3, 1.5.1.33). Catalysed by dihydrofolate reductase: dfrA; pteridine reductase: ptr1 (FGKAn22_02000).
- Chorismate => 4-Amino-4-deoxychorismate. Chorismate + L-Glutamine <=> 4-Amino-4-deoxychorismate + L-Glutamate (R01716, EC 2.6.1.85). Catalysed by para-aminobenzoate synthetase component I: pabB (FGKAn22_20770).
- 4-Amino-4-deoxychorismate => 4-Aminobenzoate. 4-Amino-4-deoxychorismate <=> 4-Aminobenzoate + Pyruvate (R05553, EC 4.1.3.38). Catalysed by 4-amino-4-deoxychorismate lyase: pabC (FGKAn22_12820).
- Biopterin => Tetrahydrobiopterin. Tetrahydrobiopterin + 2 NADP+ <=> Biopterin + 2 NADPH + 2 H+ (R01812, EC 1.5.1.33). Catalysed by pteridine reductase: ptr1.
- Biopterin => 7,8-Dihydrobiopterin. 7,8-Dihydrobiopterin + NADP+ <=> Biopterin + NADPH + H+ (R12644, EC 1.5.1.33). Catalysed by pteridine reductase: ptr1.
- THF-polyglutamate <=> THF-polyglutamate. ATP + THF-polyglutamate(n) + L-Glutamate <=> ADP + Orthophosphate + THF-polyglutamate(n+1) (R04241, EC 6.3.2.17). Catalysed by dihydrofolate synthase / folylpolyglutamate synthase: folC.

Compounds on the reference map, across all species:
GTP; Tetrahydrofolate; 5-Phospho-alpha-D-ribose 1-diphosphate; 4-Hydroxybenzoate; Chorismate; Glycolaldehyde; Dihydrobiopterin; Tetrahydrobiopterin; Dihydrofolate; Folate; 4-Aminobenzoate; Sepiapterin; Dihydropteroate; 5,6,7,8-Tetrahydromethanopterin; 6-(Hydroxymethyl)-7,8-dihydropterin; 2,5-Diamino-6-(5-phospho-D-ribosylamino)pyrimidin-4(3H)-one; Pyrimidodiazepine; 7,8-Dihydrobiopterin; THF-polyglutamate; 6-Pyruvoyltetrahydropterin; 6-Lactoyl-5,6,7,8-tetrahydropterin; 6-Hydroxymethyl-7,8-dihydropterin diphosphate; 7,8-Dihydroneopterin; 7,8-Dihydroneopterin 3'-triphosphate; Formamidopyrimidine nucleoside triphosphate; 2,5-Diaminopyrimidine nucleoside triphosphate; Molybdopterin; Dihydroneopterin phosphate; Neopterin; 7,8-Dihydromethanopterin; 2,5-Diamino-6-(5'-triphosphoryl-3',4'-trihydroxy-2'-oxopentyl)-amino-4-oxopyrimidine; Biopterin; THF-L-glutamate; 4-Amino-4-deoxychorismate; 4a-Hydroxytetrahydrobiopterin; 7-Cyano-7-carbaguanine; 7-Aminomethyl-7-carbaguanine; Molybdoenzyme molybdenum cofactor; Precursor Z; Tetrahydrosarcinapterin; Adenylated molybdopterin; Guanylyl molybdenum cofactor; 6-Carboxy-5,6,7,8-tetrahydropterin; 7-Carboxy-7-carbaguanine; L-threo-Tetrahydrobiopterin; 4-(beta-D-Ribofuranosyl)aniline 5'-phosphate; N-[(7,8-Dihydropterin-6-yl)methyl]-4-(beta-D-ribofuranosyl)aniline 5'-phosphate; 7,8-Dihydroneopterin 2'-phosphate; 7,8-Dihydroneopterin 2',3'-cyclic phosphate; 5,6,7,8-Tetrahydromonapterin; 7,8-Dihydromonapterin; 7,8-Dihydroxanthopterin; 7,8-Dihydromonapterin 3'-triphosphate; 4-(beta-D-Ribofuranosyl)phenol 5'-phosphate; (8S)-3',8-Cyclo-7,8-dihydroguanosine 5'-triphosphate; Cytidylyl molybdenum cofactor; Thio-molybdenum cofactor; 6-(1'-Hydroxy-2'-oxopropyl)-tetrahydropterin

Modules complete in this genome:
- Tetrahydrofolate biosynthesis, GTP => THF (M00126)
- PreQ1 biosynthesis, GTP => 7-Aminomethyl-7-deazaguanine (M00988)

Related pathways:
- Purine metabolism; Benzoate degradation; Phenylalanine, tyrosine and tryptophan biosynthesis; One carbon pool by folate; Methane metabolism
